NAD biosynthesis in Carnobacterium maltaromaticum LMA28

Genome GCF_000317975.2 (Bacilli); 4 of 9 orthologous groups present.

- PncB, Nicotinate phosphoribosyltransferase (COG1488; EC 6.3.4.21): BN424_RS12930 (WP_015077219.1, 492 aa)
  5-phospho-alpha-D-ribose 1-diphosphate + nicotinate + ATP + H2O = nicotinate beta-D-ribonucleotide + ADP + phosphate + diphosphate
- NadD, Nicotinate mononucleotide adenylyltransferase (COG1057; EC 2.7.7.18): BN424_RS05455 (WP_010053394.1, 207 aa)
  nicotinate beta-D-ribonucleotide + ATP + H(+) = deamido-NAD(+) + diphosphate
- NadE, NAD+ synthase (COG0171; EC 6.3.1.5): BN424_RS12925 (WP_010051533.1, 275 aa)
  deamido-NAD(+) + NH4(+) + ATP = AMP + diphosphate + NAD(+) + H(+)
- PncC, Nicotinamide mononucleotide deamidase (COG1546; EC 3.5.1.42): BN424_RS09855 (WP_015076691.1, 419 aa)
  beta-nicotinamide D-ribonucleotide + H2O = nicotinate beta-D-ribonucleotide + NH4(+)
Not found in this genome: NadB (COG0029), NadA (COG0379), NadC (COG0157), NadR (COG1056), NadR3 (COG3172)
